# Vesicle trafficking > endocytic trafficking > Retromer-mediated protein recycling > BLOC-1 regulatory complex

Organism: Trochodendron aralioides
Source: MapMan bin assignment (PLAZA 5.0)

Vesicle trafficking > endocytic trafficking > Retromer-mediated protein recycling > BLOC-1 regulatory complex > component BLOS1 (2):
- TAR287G0002
- TAR623G0666

Vesicle trafficking > endocytic trafficking > Retromer-mediated protein recycling > BLOC-1 regulatory complex > component BLOS2 (2):
- TAR371G0310
- TAR629G2245

Identifier: 22.4.2.4
Parent bin: Vesicle trafficking > endocytic trafficking > Retromer-mediated protein recycling
Child terms with annotated genes: Vesicle trafficking > endocytic trafficking > Retromer-mediated protein recycling > BLOC-1 regulatory complex > component BLOS1 (2); Vesicle trafficking > endocytic trafficking > Retromer-mediated protein recycling > BLOC-1 regulatory complex > component BLOS2 (2)
